Clusters of the STRING functional association network
Organism: Oryza glaberrima

Mostly uncharacterized, incl. Leucine-rich repeats, typical (most populated) subfamily, and Defense response to nematode: I1NNU2_ORYGL, I1NYI4_ORYGL, I1NZC5_ORYGL, I1P1U8_ORYGL, I1PJ66_ORYGL, I1PPH5_ORYGL, I1Q1G4_ORYGL, I1Q318_ORYGL, I1Q5Z1_ORYGL, I1QF61_ORYGL, I1QHL9_ORYGL, I1QSA0_ORYGL, I1QTI0_ORYGL, I1QYD5_ORYGL, I1R4L2_ORYGL, I1R4Y6_ORYGL
Mixed, incl. QWRF family, and Transcription factor bHLH95-like, basic helix-loop-helix domain: I1NVK4_ORYGL, I1PAS1_ORYGL, I1QJZ7_ORYGL, I1QUV7_ORYGL, I1QVU2_ORYGL
Mostly uncharacterized, incl. Protein JASON, and Transcription factor IND-like: I1NP46_ORYGL, I1NR46_ORYGL, I1NUY2_ORYGL, I1NXM2_ORYGL, I1P4S6_ORYGL, I1P7L0_ORYGL, I1PCC3_ORYGL, I1PEU9_ORYGL, I1PLF0_ORYGL, I1PPL8_ORYGL, I1PQJ5_ORYGL, I1PR26_ORYGL, I1PVS5_ORYGL, I1PXZ0_ORYGL, I1PYE1_ORYGL, I1Q4I0_ORYGL, I1Q4I4_ORYGL, I1QKP6_ORYGL, I1QNF1_ORYGL, I1QNQ4_ORYGL, I1QRB9_ORYGL, I1QY34_ORYGL, I1QZM9_ORYGL
Mixed, incl. Transcription factor IND-like, and CYC/TB1, R domain: I1NP46_ORYGL, I1NR46_ORYGL, I1NXM2_ORYGL, I1P4S6_ORYGL, I1PEU9_ORYGL, I1PLF0_ORYGL, I1PPL8_ORYGL, I1PR26_ORYGL, I1PYE1_ORYGL, I1Q4I4_ORYGL, I1QKP6_ORYGL, I1QRB9_ORYGL
Mixed, incl. Zinc finger protein GIS/GIS2/ZFP8, and Protein JASON: I1NP46_ORYGL, I1NXM2_ORYGL, I1P4S6_ORYGL, I1PPL8_ORYGL, I1PR26_ORYGL, I1PYE1_ORYGL, I1Q4I4_ORYGL
Mixed, incl. Receptor-like protein 23-like, and Leucine-rich repeats, typical (most populated) subfamily: I1NNU2_ORYGL, I1NYI4_ORYGL, I1P1U8_ORYGL, I1Q1G4_ORYGL, I1QSA0_ORYGL, I1R4Y6_ORYGL
Mixed, incl. Transcription repressor KANADI, and VQ motif-containing protein 15/22: I1P7L0_ORYGL, I1PCC3_ORYGL, I1PVS5_ORYGL, I1QNF1_ORYGL, I1QNQ4_ORYGL
Mostly uncharacterized, incl. Zinc finger protein ZAT1/4/9, and Protein of unknown function DUF3527: I1NMB3_ORYGL, I1P1Y2_ORYGL, I1P2U0_ORYGL, I1P2V9_ORYGL, I1P307_ORYGL, I1P321_ORYGL, I1P6M7_ORYGL, I1P7E2_ORYGL, I1P7X9_ORYGL, I1P9Y7_ORYGL, I1PA24_ORYGL, I1PAC6_ORYGL, I1PB95_ORYGL, I1PFQ1_ORYGL, I1PNN9_ORYGL, I1PTF1_ORYGL, I1PVX3_ORYGL, I1PW35_ORYGL, I1PXW4_ORYGL, I1PZ64_ORYGL, I1Q158_ORYGL, I1QE02_ORYGL, I1QEW2_ORYGL, I1R4A0_ORYGL
Mixed, incl. Trihelix transcription factor ASIL1/2-like, and Domain of unknown function (DUF3527): I1P2V9_ORYGL, I1P6M7_ORYGL, I1PA24_ORYGL, I1PAC6_ORYGL, I1PVX3_ORYGL, I1PXW4_ORYGL, I1PZ64_ORYGL, I1Q158_ORYGL, I1QE02_ORYGL, I1R4A0_ORYGL
Mixed, incl. Domain of unknown function (DUF3527), and Transcription factor LHW-like: I1P2V9_ORYGL, I1P6M7_ORYGL, I1PXW4_ORYGL, I1PZ64_ORYGL, I1R4A0_ORYGL
Mixed, incl. Zinc finger protein ZAT1/4/9, and Protein of unknown function DUF3527: I1P1Y2_ORYGL, I1P307_ORYGL, I1P7E2_ORYGL, I1P7X9_ORYGL, I1PB95_ORYGL, I1PNN9_ORYGL
Mostly uncharacterized, incl. QWRF family, and Protein Networked (NET), actin-binding (NAB) domain: I1NJY5_ORYGL, I1NKU5_ORYGL, I1NQH6_ORYGL, I1NR19_ORYGL, I1NTA1_ORYGL, I1NVE8_ORYGL, I1NYQ5_ORYGL, I1NZ78_ORYGL, I1P277_ORYGL, I1P2W0_ORYGL, I1P2Z9_ORYGL, I1P539_ORYGL, I1P5D7_ORYGL, I1P6C2_ORYGL, I1P721_ORYGL, I1P8P4_ORYGL, I1P8Y2_ORYGL, I1P9B0_ORYGL, I1PB09_ORYGL, I1PD13_ORYGL, I1PDR8_ORYGL, I1PG52_ORYGL, I1PGK8_ORYGL, I1PJ94_ORYGL, I1PK25_ORYGL, I1PKT1_ORYGL, I1PL35_ORYGL, I1PQ26_ORYGL, I1PVM5_ORYGL, I1PX28_ORYGL, I1PZZ0_ORYGL, I1Q021_ORYGL, I1Q3U1_ORYGL, I1Q6W6_ORYGL, I1Q8G1_ORYGL, I1QAZ6_ORYGL, I1QB12_ORYGL, I1QCQ4_ORYGL, I1QD22_ORYGL, I1QDS6_ORYGL, I1QE27_ORYGL, I1QET1_ORYGL, I1QPE1_ORYGL, I1QPF9_ORYGL, I1QPP1_ORYGL, I1QPR5_ORYGL, I1QUL7_ORYGL, I1QW05_ORYGL, I1QXQ6_ORYGL, I1R144_ORYGL, I1R160_ORYGL, I1R2X8_ORYGL, I1R4R6_ORYGL, I1R4W9_ORYGL, I1R7P3_ORYGL, I1R8B8_ORYGL, I1R963_ORYGL
Mostly uncharacterized, incl. QWRF family, and Protein Networked (NET), actin-binding (NAB) domain: I1NQH6_ORYGL, I1NR19_ORYGL, I1NYQ5_ORYGL, I1NZ78_ORYGL, I1P539_ORYGL, I1P5D7_ORYGL, I1PB09_ORYGL, I1PD13_ORYGL, I1PG52_ORYGL, I1PGK8_ORYGL, I1PK25_ORYGL, I1PVM5_ORYGL, I1PX28_ORYGL, I1PZZ0_ORYGL, I1Q021_ORYGL, I1Q3U1_ORYGL, I1Q6W6_ORYGL, I1QAZ6_ORYGL, I1QB12_ORYGL, I1QCQ4_ORYGL, I1QD22_ORYGL, I1QDS6_ORYGL, I1QE27_ORYGL, I1QET1_ORYGL, I1QPF9_ORYGL, I1QPP1_ORYGL, I1QPR5_ORYGL, I1QUL7_ORYGL, I1R160_ORYGL, I1R2X8_ORYGL, I1R4R6_ORYGL, I1R7P3_ORYGL, I1R8B8_ORYGL, I1R963_ORYGL
Mostly uncharacterized, incl. QWRF family, and Protein Networked (NET), actin-binding (NAB) domain: I1NR19_ORYGL, I1NZ78_ORYGL, I1P539_ORYGL, I1P5D7_ORYGL, I1PB09_ORYGL, I1PD13_ORYGL, I1PG52_ORYGL, I1PGK8_ORYGL, I1PK25_ORYGL, I1PVM5_ORYGL, I1PX28_ORYGL, I1PZZ0_ORYGL, I1Q3U1_ORYGL, I1Q6W6_ORYGL, I1QAZ6_ORYGL, I1QB12_ORYGL, I1QD22_ORYGL, I1QE27_ORYGL, I1QET1_ORYGL, I1QPF9_ORYGL, I1QPR5_ORYGL, I1QUL7_ORYGL, I1R160_ORYGL, I1R2X8_ORYGL, I1R4R6_ORYGL, I1R7P3_ORYGL, I1R8B8_ORYGL, I1R963_ORYGL
Mostly uncharacterized, incl. QWRF family, and Protein Networked (NET), actin-binding (NAB) domain: I1NR19_ORYGL, I1NZ78_ORYGL, I1P539_ORYGL, I1PB09_ORYGL, I1PD13_ORYGL, I1PG52_ORYGL, I1PGK8_ORYGL, I1PK25_ORYGL, I1PX28_ORYGL, I1PZZ0_ORYGL, I1QAZ6_ORYGL, I1QB12_ORYGL, I1QD22_ORYGL, I1QE27_ORYGL, I1QET1_ORYGL, I1QPF9_ORYGL, I1QPR5_ORYGL, I1QUL7_ORYGL, I1R160_ORYGL, I1R2X8_ORYGL, I1R7P3_ORYGL, I1R8B8_ORYGL, I1R963_ORYGL
Mostly uncharacterized, incl. Protein TRM32-like, and Protein modifier of SNC1 1-like: I1NR19_ORYGL, I1NZ78_ORYGL, I1P539_ORYGL, I1PG52_ORYGL, I1PGK8_ORYGL, I1PK25_ORYGL, I1PX28_ORYGL, I1PZZ0_ORYGL, I1QAZ6_ORYGL, I1QB12_ORYGL, I1QD22_ORYGL, I1QET1_ORYGL, I1QPF9_ORYGL, I1QPR5_ORYGL, I1R2X8_ORYGL, I1R7P3_ORYGL, I1R8B8_ORYGL, I1R963_ORYGL
Mostly uncharacterized, incl. Protein modifier of SNC1 1-like, and Bromodomain, conserved site: I1P539_ORYGL, I1PGK8_ORYGL, I1PK25_ORYGL, I1PX28_ORYGL, I1QAZ6_ORYGL, I1QB12_ORYGL, I1QD22_ORYGL, I1QET1_ORYGL, I1QPF9_ORYGL, I1R2X8_ORYGL, I1R7P3_ORYGL, I1R963_ORYGL
Mixed, incl. KIP1-like protein, and QWRF family: I1P539_ORYGL, I1PK25_ORYGL, I1PX28_ORYGL, I1QAZ6_ORYGL, I1QET1_ORYGL, I1R7P3_ORYGL
Mixed, incl. Protein TRM32-like, and Methyl-CpG-binding domain-containing protein 8: I1NR19_ORYGL, I1NZ78_ORYGL, I1PG52_ORYGL, I1QPR5_ORYGL, I1R8B8_ORYGL
Mostly uncharacterized, incl. Tumour suppressing sub-chromosomal transferable candidate 4, and Oberon, coiled-coil region: I1NJY5_ORYGL, I1NKU5_ORYGL, I1NTA1_ORYGL, I1NVE8_ORYGL, I1P277_ORYGL, I1P2W0_ORYGL, I1P2Z9_ORYGL, I1P6C2_ORYGL, I1P721_ORYGL, I1P8P4_ORYGL, I1P8Y2_ORYGL, I1P9B0_ORYGL, I1PDR8_ORYGL, I1PJ94_ORYGL, I1PKT1_ORYGL, I1PL35_ORYGL, I1PQ26_ORYGL, I1Q8G1_ORYGL, I1QPE1_ORYGL, I1QW05_ORYGL, I1QXQ6_ORYGL, I1R144_ORYGL, I1R4W9_ORYGL
Mixed, incl. Tumour suppressing sub-chromosomal transferable candidate 4, and Oberon, coiled-coil region: I1NTA1_ORYGL, I1NVE8_ORYGL, I1P2W0_ORYGL, I1P2Z9_ORYGL, I1P6C2_ORYGL, I1P721_ORYGL, I1P8P4_ORYGL, I1P8Y2_ORYGL, I1P9B0_ORYGL, I1PDR8_ORYGL, I1PKT1_ORYGL, I1PL35_ORYGL, I1PQ26_ORYGL, I1Q8G1_ORYGL, I1QW05_ORYGL, I1QXQ6_ORYGL, I1R144_ORYGL, I1R4W9_ORYGL
Mixed, incl. Oberon, coiled-coil region, and PHD finger protein 12: I1P2W0_ORYGL, I1P2Z9_ORYGL, I1P721_ORYGL, I1P8P4_ORYGL, I1P8Y2_ORYGL, I1P9B0_ORYGL, I1PDR8_ORYGL, I1PQ26_ORYGL, I1Q8G1_ORYGL, I1QXQ6_ORYGL, I1R144_ORYGL, I1R4W9_ORYGL
Mixed, incl. Oberon, coiled-coil region, and PHD finger protein 12: I1P2Z9_ORYGL, I1P8P4_ORYGL, I1P8Y2_ORYGL, I1PDR8_ORYGL, I1Q8G1_ORYGL, I1R144_ORYGL
Mixed, incl. Leucine-rich repeats, typical (most populated) subfamily, and Leucine Rich Repeat: I1NZC5_ORYGL, I1PJ66_ORYGL, I1PPH5_ORYGL, I1Q318_ORYGL, I1QTI0_ORYGL
Mixed, incl. Tumour suppressing sub-chromosomal transferable candidate 4, and Cytokinin-induced F-Box protein AT3G44326-like: I1NTA1_ORYGL, I1NVE8_ORYGL, I1P6C2_ORYGL, I1PKT1_ORYGL, I1PL35_ORYGL, I1QW05_ORYGL
Mixed, incl. FCS-Like Zinc finger 10/11, and Ran-binding protein Vid30/RanBPM/SPLA, SPRY domain: I1NJY5_ORYGL, I1NKU5_ORYGL, I1P277_ORYGL, I1PJ94_ORYGL, I1QPE1_ORYGL
Mixed, incl. NT-type C2 domain, and Homeobox-DDT domain protein RLT1/2: I1NR91_ORYGL, I1NS42_ORYGL, I1P282_ORYGL, I1PFE2_ORYGL, I1PPT1_ORYGL, I1PRZ3_ORYGL, I1Q2K7_ORYGL, I1Q7W2_ORYGL, I1QC90_ORYGL, I1QC91_ORYGL, I1QK57_ORYGL, I1QTR7_ORYGL, I1R164_ORYGL
Mixed, incl. UvrB/uvrC motif, and N-terminal C2 in EEIG1 and EHBP1 proteins: I1NS42_ORYGL, I1PFE2_ORYGL, I1PRZ3_ORYGL, I1QK57_ORYGL, I1QTR7_ORYGL
Mixed, incl. SMN complex, and Nuclear migration along microfilament: I1NR91_ORYGL, I1P282_ORYGL, I1PPT1_ORYGL, I1Q2K7_ORYGL, I1Q7W2_ORYGL, I1R164_ORYGL
Mixed, incl. Myosin-binding protein, and Dof domain, zinc finger: I1NM38_ORYGL, I1P1V4_ORYGL, I1P272_ORYGL, I1PEW3_ORYGL, I1Q6Q2_ORYGL
VAN3-binding protein, and Protein unc-13 homologue: I1NLK5_ORYGL, I1PNZ1_ORYGL, I1QNY3_ORYGL, I1QW40_ORYGL, I1QW64_ORYGL
Mixed, incl. Glycosyltransferase 61, and Trihelix transcription factor ASIL1/2-like: I1NJS4_ORYGL, I1NLH5_ORYGL, I1NQK3_ORYGL, I1NTF8_ORYGL, I1NUM0_ORYGL, I1NWD2_ORYGL, I1NZX8_ORYGL, I1P1E5_ORYGL, I1P1F7_ORYGL, I1P7A8_ORYGL, I1P8A4_ORYGL, I1PAG6_ORYGL, I1PCK7_ORYGL, I1PG66_ORYGL, I1PL31_ORYGL, I1PPD3_ORYGL, I1PPL6_ORYGL, I1PS84_ORYGL, I1PVB2_ORYGL, I1PX71_ORYGL, I1PXE3_ORYGL, I1PYC9_ORYGL, I1Q133_ORYGL, I1Q2D8_ORYGL, I1Q3X2_ORYGL, I1Q538_ORYGL, I1Q5S8_ORYGL, I1Q5U6_ORYGL, I1Q5X0_ORYGL, I1Q6S9_ORYGL, I1Q8Y9_ORYGL, I1QB86_ORYGL, I1QB89_ORYGL, I1QBA0_ORYGL, I1QBF0_ORYGL, I1QP80_ORYGL, I1QXV9_ORYGL, I1R117_ORYGL
Mixed, incl. Glycosyltransferase 61, and Trihelix transcription factor ASIL1/2-like: I1NLH5_ORYGL, I1NQK3_ORYGL, I1NTF8_ORYGL, I1NUM0_ORYGL, I1NWD2_ORYGL, I1NZX8_ORYGL, I1P1E5_ORYGL, I1P1F7_ORYGL, I1P7A8_ORYGL, I1P8A4_ORYGL, I1PAG6_ORYGL, I1PCK7_ORYGL, I1PG66_ORYGL, I1PL31_ORYGL, I1PPD3_ORYGL, I1PPL6_ORYGL, I1PS84_ORYGL, I1PVB2_ORYGL, I1PXE3_ORYGL, I1PYC9_ORYGL, I1Q133_ORYGL, I1Q2D8_ORYGL, I1Q3X2_ORYGL, I1Q5U6_ORYGL, I1Q5X0_ORYGL, I1Q6S9_ORYGL, I1Q8Y9_ORYGL, I1QB86_ORYGL, I1QBA0_ORYGL, I1QBF0_ORYGL, I1QP80_ORYGL, I1QXV9_ORYGL
Mixed, incl. Glycosyltransferase 61, and Trihelix transcription factor ASIL1/2-like: I1NLH5_ORYGL, I1NQK3_ORYGL, I1NTF8_ORYGL, I1NWD2_ORYGL, I1NZX8_ORYGL, I1P1E5_ORYGL, I1P1F7_ORYGL, I1PCK7_ORYGL, I1PG66_ORYGL, I1PL31_ORYGL, I1PPD3_ORYGL, I1PPL6_ORYGL, I1PS84_ORYGL, I1PVB2_ORYGL, I1PXE3_ORYGL, I1PYC9_ORYGL, I1Q133_ORYGL, I1Q2D8_ORYGL, I1Q3X2_ORYGL, I1Q6S9_ORYGL, I1Q8Y9_ORYGL, I1QBA0_ORYGL, I1QBF0_ORYGL, I1QP80_ORYGL, I1QXV9_ORYGL
Mostly uncharacterized, incl. Trihelix transcription factor ASIL1/2-like, and Transcription factor bHLH91-like: I1NLH5_ORYGL, I1NQK3_ORYGL, I1NTF8_ORYGL, I1NWD2_ORYGL, I1P1E5_ORYGL, I1P1F7_ORYGL, I1PG66_ORYGL, I1PL31_ORYGL, I1PPD3_ORYGL, I1PPL6_ORYGL, I1PYC9_ORYGL, I1Q133_ORYGL, I1Q2D8_ORYGL, I1Q3X2_ORYGL, I1Q6S9_ORYGL, I1Q8Y9_ORYGL, I1QBA0_ORYGL, I1QBF0_ORYGL, I1QP80_ORYGL, I1QXV9_ORYGL
Mixed, incl. Trihelix transcription factor ASIL1/2-like, and Regulation of glucose mediated signaling pathway: I1NQK3_ORYGL, I1NTF8_ORYGL, I1NWD2_ORYGL, I1P1E5_ORYGL, I1P1F7_ORYGL, I1PL31_ORYGL, I1PPL6_ORYGL, I1PYC9_ORYGL, I1Q133_ORYGL, I1Q6S9_ORYGL, I1Q8Y9_ORYGL, I1QBA0_ORYGL, I1QP80_ORYGL, I1QXV9_ORYGL
Mixed, incl. Protein of unknown function (DUF1644), and Senescence regulator: I1P1E5_ORYGL, I1P1F7_ORYGL, I1PL31_ORYGL, I1PYC9_ORYGL, I1Q8Y9_ORYGL, I1QBA0_ORYGL
Mixed, incl. Regulation of glucose mediated signaling pathway, and Protein WUSCHEL-like: I1NTF8_ORYGL, I1NWD2_ORYGL, I1Q133_ORYGL, I1Q6S9_ORYGL, I1QXV9_ORYGL
Mixed, incl. Transcription factor bHLH91-like, and Potassium channel, voltage dependent, Kv: I1NLH5_ORYGL, I1PG66_ORYGL, I1PPD3_ORYGL, I1Q3X2_ORYGL, I1QBF0_ORYGL
Mixed, incl. Receptor-like protein 23-like, and Peptide hormone binding: I1NKG8_ORYGL, I1NVT4_ORYGL, I1NYI2_ORYGL, I1PTU5_ORYGL, I1PWJ2_ORYGL, I1Q4S4_ORYGL, I1Q610_ORYGL, I1QGL3_ORYGL, I1QMZ4_ORYGL, I1QV38_ORYGL, I1QYL6_ORYGL, I1QYT1_ORYGL, I1R102_ORYGL, I1R4Y5_ORYGL, I1R5H1_ORYGL
